RNA processing > RNA homeostasis > Exosome complex > EXO9 core complex > component RRP41
Chenopodium quinoa, MapMan bin assignment (MapMan store resource 546)

Identifier: 16.4.2.1.2
Parent bin: RNA processing > RNA homeostasis > Exosome complex > EXO9 core complex

Genes assigned to this bin (2):
- aur62004446-ra
- aur62023504-ra
